# Valine, leucine and isoleucine degradation - Escherichia coli BL21(DE3)
KEGG pathway ebl00280
Organism: Escherichia coli BL21(DE3) (Prokaryotes > Bacteria > Enterobacteria > Escherichia)
Derived from the reference map by orthology, which does not show that the pathway is active here.
Class: Metabolism > Amino acid metabolism

## Reactions
* L-Leucine <=> 4-Methyl-2-oxopentanoate. L-Leucine + 2-Oxoglutarate <=> 4-Methyl-2-oxopentanoate + L-Glutamate (R01090, EC 2.6.1.42). Catalysed by branched-chain amino acid aminotransferase: ilvE (ECD_03648).
* Enzyme N6-(dihydrolipoyl)lysine => Enzyme N6-(lipoyl)lysine. Enzyme N6-(dihydrolipoyl)lysine + NAD+ <=> Enzyme N6-(lipoyl)lysine + NADH + H+ (R07618, EC 1.8.1.4). Catalysed by dihydrolipoyl dehydrogenase: lpd (ECD_00115).
* (R)-Methylmalonyl-CoA <=> Succinyl-CoA (R00833, EC 5.4.99.2). Catalysed by methylmalonyl-CoA mutase: scpA (ECD_02748).
* 2-Methylbut-2-enoyl-CoA => (2S,3S)-3-Hydroxy-2-methylbutanoyl-CoA. (2S,3S)-3-Hydroxy-2-methylbutanoyl-CoA <=> 2-Methylbut-2-enoyl-CoA + H2O (R04204, EC 4.2.1.17). Catalysed by 3-hydroxyacyl-CoA dehydrogenase / enoyl-CoA hydratase / 3-hydroxybutyryl-CoA epimerase: fadJ (ECD_02265); 3-hydroxyacyl-CoA dehydrogenase / enoyl-CoA hydratase / 3-hydroxybutyryl-CoA epimerase / enoyl-CoA isomerase: fadB (ECD_03737).
* (2S,3S)-3-Hydroxy-2-methylbutanoyl-CoA <=> 2-Methylacetoacetyl-CoA. (2S,3S)-3-Hydroxy-2-methylbutanoyl-CoA + NAD+ <=> 2-Methylacetoacetyl-CoA + NADH + H+ (R04203, EC 1.1.1.35). Catalysed by 3-hydroxyacyl-CoA dehydrogenase / enoyl-CoA hydratase / 3-hydroxybutyryl-CoA epimerase: fadJ; 3-hydroxyacyl-CoA dehydrogenase / enoyl-CoA hydratase / 3-hydroxybutyryl-CoA epimerase / enoyl-CoA isomerase: fadB.
* 2-Methylacetoacetyl-CoA => Propanoyl-CoA + Acetyl-CoA. Propanoyl-CoA + Acetyl-CoA <=> CoA + 2-Methylacetoacetyl-CoA (R00927, EC 2.3.1.16). Catalysed by acetyl-CoA acyltransferase: fadI (ECD_02266), fadA (ECD_03736).
* Acetyl-CoA <=> Acetoacetyl-CoA. 2 Acetyl-CoA <=> CoA + Acetoacetyl-CoA (R00238, EC 2.3.1.16, 2.3.1.9). Catalysed by acetyl-CoA C-acetyltransferase: atoB (ECD_02151), yqeF (ECD_02692); acetyl-CoA acyltransferase: fadI, fadA.
* 2-Methylprop-2-enoyl-CoA => (S)-3-Hydroxyisobutyryl-CoA. 2-Methylprop-2-enoyl-CoA + H2O <=> (S)-3-Hydroxyisobutyryl-CoA (R04224, EC 4.2.1.17). Catalysed by 3-hydroxyacyl-CoA dehydrogenase / enoyl-CoA hydratase / 3-hydroxybutyryl-CoA epimerase: fadJ; 3-hydroxyacyl-CoA dehydrogenase / enoyl-CoA hydratase / 3-hydroxybutyryl-CoA epimerase / enoyl-CoA isomerase: fadB.
* 3-Methylcrotonyl-CoA <=> 3-Hydroxyisovaleryl-CoA. 3-Hydroxyisovaleryl-CoA <=> 3-Methylcrotonyl-CoA + H2O (R04137, EC 4.2.1.17). Catalysed by 3-hydroxyacyl-CoA dehydrogenase / enoyl-CoA hydratase / 3-hydroxybutyryl-CoA epimerase: fadJ; 3-hydroxyacyl-CoA dehydrogenase / enoyl-CoA hydratase / 3-hydroxybutyryl-CoA epimerase / enoyl-CoA isomerase: fadB.
* L-Valine <=> 3-Methyl-2-oxobutanoic acid. L-Valine + 2-Oxoglutarate <=> 3-Methyl-2-oxobutanoic acid + L-Glutamate (R01214, EC 2.6.1.42). Catalysed by branched-chain amino acid aminotransferase: ilvE.
* L-Isoleucine <=> (S)-3-Methyl-2-oxopentanoic acid. L-Isoleucine + 2-Oxoglutarate <=> (S)-3-Methyl-2-oxopentanoic acid + L-Glutamate (R02199, EC 2.6.1.42). Catalysed by branched-chain amino acid aminotransferase: ilvE.
* L-3-Aminoisobutanoate <=> (S)-Methylmalonate semialdehyde. L-3-Aminoisobutanoate + 2-Oxoglutarate <=> (S)-Methylmalonate semialdehyde + L-Glutamate (R04188, EC 2.6.1.22). Catalysed by 4-aminobutyrate aminotransferase / (S)-3-amino-2-methylpropionate transaminase / 5-aminovalerate transaminase: gabT (ECD_02518).
